Solute transport > primary active transport > V-type ATPase complex > peripheral V1 subcomplex > subunit A
Petunia axillaris, MapMan bin assignment (PLAZA 5.0)

Identifier: 24.1.1.2.1
Parent bin: Solute transport > primary active transport > V-type ATPase complex > peripheral V1 subcomplex

Genes assigned to this bin (1):
- Peaxi162Scf00177g00618
